Cell cycle organisation > organelle division > plastid division > plastid-nucleoid partitioning factor (YLMG1)
Oryza sativa ssp. indica, MapMan bin assignment (PLAZA 5.0)

Identifier: 13.6.1.6
Parent bin: Cell cycle organisation > organelle division > plastid division

Genes assigned to this bin (1):
- OsR498G0713645400.01
